A KEGG organism pathway
Organism: Achromobacter seleniivolatilans (Prokaryotes > Bacteria > Betaproteobacteria > Achromobacter)
Projected from a reference pathway through KEGG orthologs, so not all of it need apply to this organism.

Reactions
* L-Selenocysteine => L-Alanine + Hydrogen selenide. L-Selenocysteine + Reduced acceptor <=> Hydrogen selenide + L-Alanine + Acceptor (R03599, EC 4.4.1.16). Catalysed by cysteine desulfurase / selenocysteine lyase: RAS12_07270.
* Hydrogen selenide => Selenophosphoric acid. ATP + Hydrogen selenide + H2O <=> AMP + Selenophosphoric acid + Orthophosphate (R03595, EC 2.7.9.3). Catalysed by selenide, water dikinase: selD (RAS12_23750).
* L-Seryl-tRNA(Sec) + Selenophosphoric acid => L-Selenocysteinyl-tRNA(Sec). L-Seryl-tRNA(Sec) + Selenophosphoric acid <=> L-Selenocysteinyl-tRNA(Sec) + Orthophosphate (R08219, EC 2.9.1.1). Catalysed by L-seryl-tRNA(Ser) seleniumtransferase: selA (RAS12_23725).
* Selenate => Adenylyl selenate. ATP + Selenate <=> Diphosphate + Adenylyl selenate (R04929, EC 2.7.7.4). Catalysed by sulfate adenylyltransferase subunit 1: RAS12_14405; sulfate adenylyltransferase subunit 2: cysD (RAS12_14410).
* L-Selenocystathionine => Selenohomocysteine. L-Selenocystathionine + H2O <=> Selenohomocysteine + Ammonia + Pyruvate (R04941, EC 4.4.1.13). Catalysed by cysteine-S-conjugate beta-lyase: metC (RAS12_06830), metC (RAS12_08360), metC (RAS12_21145), metC (RAS12_21905).
* Selenohomocysteine => L-Selenomethionine. Selenohomocysteine + 5-Methyltetrahydropteroyltri-L-glutamate <=> L-Selenomethionine + Tetrahydropteroyltri-L-glutamate (R09365, EC 2.1.1.13, 2.1.1.14). Catalysed by 5-methyltetrahydrofolate--homocysteine methyltransferase: metH (RAS12_19455); 5-methyltetrahydropteroyltriglutamate--homocysteine methyltransferase: RAS12_04325, metE (RAS12_13865).
* L-Selenomethionine => Methaneselenol. L-Selenomethionine + H2O <=> Methaneselenol + Ammonia + 2-Oxobutanoate (R04770, EC 4.4.1.11). Catalysed by methionine-gamma-lyase: RAS12_02085, RAS12_04650.
* L-Selenomethionine => Selenomethionyl-tRNA(Met). ATP + L-Selenomethionine + tRNA(Met) <=> AMP + Diphosphate + Selenomethionyl-tRNA(Met) (R04773, EC 6.1.1.10). Catalysed by methionyl-tRNA synthetase: metG (RAS12_26210).
* Selenite => Hydrogen selenide. Hydrogen selenide + 3 NADP+ + 3 H2O <=> Selenite + 3 NADPH + 5 H+ (R03596, EC 1.8.1.9). Catalysed by thioredoxin reductase (NADPH): trxB (RAS12_16530).
* Methylselenic acid => Methaneselenol. 2 NADPH + 2 H+ + Methylselenic acid <=> 2 NADP+ + 2 H2O + Methaneselenol (R09372, EC 1.8.1.9). Catalysed by thioredoxin reductase (NADPH): trxB.

Other genes on the map
* RAS12_23850: NAD(P)/FAD-dependent oxidoreductase

This pathway is Selenocompound metabolism - Achromobacter seleniivolatilans.
KEGG pathway asel00450
Class: Metabolism > Metabolism of other amino acids
